Organism: Treponema saccharophilum DSM 2985. Proteins placed by automatic annotation (unreviewed entries).

Member: glycerol-3-phosphate dehydrogenase [NAD(P)(+)] (EC 1.1.1.94); glycerol-3-phosphate dehydrogenase (NAD(+)) (EC 1.1.1.8). Genes: gpsA (TresaDRAFT_2462, H7EH88)
  sn-glycerol 3-phosphate + NAD(+) = dihydroxyacetone phosphate + NADH + H(+) [RHEA:11092]
  sn-glycerol 3-phosphate + NADP(+) = dihydroxyacetone phosphate + NADPH + H(+) [RHEA:11096]

Pathway: glycerophospholipid metabolism (membrane lipid metabolism) in Treponema saccharophilum DSM 2985.
